Lipopolysaccharide biosynthesis in Actinobacteria bacterium IMCC26256
Subsystem of KBase model GCF_001023575.1, a genome-scale metabolic model of Actinobacteria bacterium IMCC26256. It holds 18 reactions.
The model file names no subsystems; reactions are grouped by the subsystem or pathway that their identifiers have in BiGG, VMH, KEGG or MetaCyc, so a group may be only a fragment of its pathway.

1. D-glycero-beta-D-manno-heptose-7-phosphate aldose-ketose-isomerase, EC 5.3.1.28
   Sedoheptulose7-phosphate → D-Glycero-D-manno-heptose7-phosphate  (cytosol)

2. ATP:D-glycero-beta-D-manno-heptose 7-phosphate 1-phosphotransferase, EC 2.7.1.167
   ATP + D-Glycero-D-manno-heptose7-phosphate → ADP + H+ + D-Glycero-D-manno-heptose1-7-bisphosphate  (cytosol)

3. D-glycero-beta-D-manno-heptose 1,7-bisphosphate 7-phosphohydrolase, EC 3.1.3.82
   H2O + D-Glycero-D-manno-heptose1-7-bisphosphate → Phosphate + D-Glycero-D-manno-heptose1-phosphate  (cytosol)

4. ATP:D-glycero-beta-D-manno-heptose 1-phosphate adenylyltransferase, EC 2.7.7.70
   ATP + D-Glycero-D-manno-heptose1-phosphate → PPi + ADP-D-glycero-D-manno-heptose  (cytosol)

5. ADP-D-glycero-D-manno-heptose 6-epimerase, EC 5.1.3.20
   ADP-D-glycero-D-manno-heptose → ADP-L-glycero-D-manno-heptose  (cytosol)

6. (R)-3-Hydroxytetradecanoly-[acyl-carrier-protein]:UDP-N-acetyl-glucosamine 3-O-(3-hydroxytetradecanoyl)transferase, EC 2.3.1.129
   UDP-N-acetylglucosamine + H+ + HMA → UDP-3-O-(beta-hydroxymyristoyl)-N-acetylglucosamine + ACP  (cytosol)

7. UDP-3-O-[(3R)-3-hydroxymyristoyl]-N-acetylglucosamine amidohydrolase, EC 3.5.1.108
   H2O + UDP-3-O-(beta-hydroxymyristoyl)-N-acetylglucosamine → Acetate + UDP-3-O-(beta-hydroxymyristoyl)-D-glucosamine  (cytosol)

8. (3R)-3-hydroxymyristoyl-[acyl-carrier protein]:UDP-3-O-[(3R)-3-hydroxymyristoyl]-alpha-D-glucosamine N-acetyltransferase, EC 2.3.1.191
   UDP-3-O-(beta-hydroxymyristoyl)-D-glucosamine + HMA → UDP-2,3-bis(3-hydroxytetradecanoyl)glucosamine + ACP  (cytosol)

9. UDP-2,3-bis(3-hydroxytetradecanoyl)glucosamine:2,3-bis-(3-hydroxytetradecanoyl)-alpha-D-glucosaminyl-1-phosphate 2,3-bis(3-hydroxytetradecanoyl)-glucosaminyltransferase, EC 2.4.1.182
   UDP-2,3-bis(3-hydroxytetradecanoyl)glucosamine + Lipid X → UDP + Lipid A disaccharide  (cytosol)

10. ATP:2,3,2',3'-tetrakis(3-hydroxytetradecanoyl)-D-glucosaminyl-beta-D-1,6-glucosaminyl-alpha-phosphate 4-O'-phosphotransferase, EC 2.7.1.130
   ATP + Lipid A disaccharide → ADP + H+ + Lipid IV(A)  (cytosol)

11. CMP-3-deoxy-D-manno-oct-2-ulosonate:lipid IVA 3-deoxy-D-manno-oct-2-ulosonate transferase, EC 2.4.99.12
   CMP-KDO + Lipid IV(A) → CMP + H+ + KDO-lipid IV(A)  (cytosol)

12. CMP-3-deoxy-D-manno-oct-2-ulosonate:(KDO)-lipid IVA 3-deoxy-D-manno-oct-2-ulosonate transferase, EC 2.4.99.13
   CMP-KDO + KDO-lipid IV(A) → CMP + H+ + kdo2-lipid iva  (cytosol)

13. Endotoxin Synthesis (lauroyl transferase), EC 2.3.1.-, 2.3.1.241
   kdo2-lipid iva + Dodecanoyl-ACP → Lauroyl-KDO2-lipid IV(A) + ACP  (cytosol)

14. Endotoxin Synthesis (myristoyl transferase), EC 2.3.1.-
   Lauroyl-KDO2-lipid IV(A) + Myristoyl-ACP → kdo2-lipid a + ACP  (cytosol)

15. UDP-2,3-bis[(3R)-3-hydroxymyristoyl]-alpha-D-glucosamine 2,3-bis[(3R)-3-hydroxymyristoyl]-beta-D-glucosaminyl 1-phosphate phosphohydrolase, EC 3.6.1.54
   H2O + UDP-2,3-bis(3-hydroxytetradecanoyl)glucosamine → 2 H+ + UMP + Lipid X  (cytosol)

16. phosphoenolpyruvate:D-arabinose-5-phosphate C-(1-carboxyvinyl)transferase (phosphate-hydrolysing, 2-carboxy-2-oxoethyl-forming), EC 2.5.1.55, 4.1.2.16
   H2O + Phosphoenolpyruvate + D-Arabinose5-phosphate → Phosphate + 3-Deoxy-D-manno-octulosonate8-phosphate  (cytosol)

17. 3-Deoxy-D-manno-octulosonate-8-phosphate 8-phosphohydrolase, EC 3.1.3.45
   H2O + 3-Deoxy-D-manno-octulosonate8-phosphate → Phosphate + KDO  (cytosol)

18. CTP:3-deoxy-D-manno-octulosonate cytidylyltransferase, EC 2.7.7.38
   CTP + KDO → PPi + H+ + CMP-KDO  (cytosol)